L-cysteine biosynthesis in Nakamurella alba

Class: Amino-acid biosynthesis. Proteins placed by automatic annotation (unreviewed entries).

Sub-pathway: L-cysteine from L-homocysteine and L-serine
Step 1 of 2: cystathionine beta-synthase (EC 4.2.1.22). Genes: GIS00_02600 (A0A7K1FIW2)
  L-homocysteine + L-serine = L,L-cystathionine + H2O [RHEA:10112]
